Glycerol degradation via glycerol kinase pathway in Chloroflexus aurantiacus J-10-fl

Class: Polyol metabolism. Proteins placed by automatic annotation (unreviewed entries).

Sub-pathway: glycerone phosphate from sn-glycerol 3-phosphate (anaerobic route)
Step 1 of 1: glycerol-3-phosphate dehydrogenase (EC 1.1.5.3). Genes: Caur_3291 (A9WJ20)
  a quinone + sn-glycerol 3-phosphate = dihydroxyacetone phosphate + a quinol [RHEA:18977]
